Organism: Oryza sativa ssp. japonica
Source: MapMan bin assignment (PLAZA 5.0)

Genes assigned to this bin (2):
- LOC4339530 (zinc finger protein BRUTUS)
- LOC4327944 (zinc finger protein BRUTUS)

MapMan bin: Nutrient uptake > metal homeostasis > iron > regulation > iron-binding sensor (HRZ/BRUTUS)
Identifier: 25.4.2.1.1
Parent bin: Nutrient uptake > metal homeostasis > iron > regulation
